Propanoate degradation in Alkalilimnicola ehrlichii MLHE-1

Class: Organic acid metabolism. Proteins placed by automatic annotation (unreviewed entries).

Member: aconitate hydratase (EC 4.2.1.3); 2-methylcitrate dehydratase (EC 4.2.1.79). Genes: Mlg_2601 (Q0A5E6)
  citrate = D-threo-isocitrate [RHEA:10336]
  (2S,3S)-2-methylcitrate = 2-methyl-cis-aconitate + H2O [RHEA:17725]
Member: aconitate hydratase (EC 4.2.1.3); 2-methylisocitrate dehydratase (EC 4.2.1.99). Genes: Mlg_1453 (Q0A8N5)
  citrate = D-threo-isocitrate [RHEA:10336]
  (2S,3R)-3-hydroxybutane-1,2,3-tricarboxylate = 2-methyl-cis-aconitate + H2O [RHEA:17941]
Member: methylisocitrate lyase (EC 4.1.3.30). Genes: prpB (Mlg_2605, Q0A5E2)
  (2S,3R)-3-hydroxybutane-1,2,3-tricarboxylate = pyruvate + succinate [RHEA:16809]
